One subsystem of EMBL GEMs Eudoraea adriatica DSM 19308, a genome-scale metabolic model of Eudoraea adriatica DSM 19308: 3 reactions and 1 gene.
The model file names no subsystems; reactions are grouped by the subsystem or pathway that their identifiers have in BiGG, VMH, KEGG or MetaCyc, so a group may be only a fragment of its pathway.

1. Mevalonate kinase  atp, EC 2.7.1.36
   ATP + R Mevalonate => ADP + H+ + R 5 Phosphomevalonate  (cytosol)

2. Phosphomevalonate kinase, EC 2.7.4.2
   ATP + R 5 Phosphomevalonate => ADP + R 5 Diphosphomevalonate  (cytosol)

3. Diphosphomevalonate decarboxylase, EC 4.1.1.33
   ATP + R 5 Diphosphomevalonate => ADP + CO2 + Isopentenyl diphosphate + Phosphate  (cytosol)
   Genes: WP_019669001.1

Subsystem: Sterol Biosynthesis